Phenylalanine, tyrosine and tryptophan biosynthesis - Polynucleobacter tropicus
KEGG pathway ptrp00400
Organism: Polynucleobacter tropicus (Prokaryotes > Bacteria > Betaproteobacteria > Polynucleobacter)
Derived from the reference map by orthology, which does not show that the pathway is active here.
Class: Metabolism > Amino acid metabolism

Shikimate pathway, phosphoenolpyruvate + erythrose-4P => chorismate (module M00022, complete in this genome):
1. Phosphoenolpyruvate + D-Erythrose 4-phosphate => 2-Dehydro-3-deoxy-D-arabino-heptonate 7-phosphate. Phosphoenolpyruvate + D-Erythrose 4-phosphate + H2O <=> 2-Dehydro-3-deoxy-D-arabino-heptonate 7-phosphate + Orthophosphate (R01826, EC 2.5.1.54). Catalysed by 3-deoxy-7-phosphoheptulonate synthase: DCO17_08900.
2. 2-Dehydro-3-deoxy-D-arabino-heptonate 7-phosphate => 3-Dehydroquinate. 2-Dehydro-3-deoxy-D-arabino-heptonate 7-phosphate <=> 3-Dehydroquinate + Orthophosphate (R03083, EC 4.2.3.4). Catalysed by 3-dehydroquinate synthase: DCO17_00480.
3. 3-Dehydroquinate <=> 3-Dehydroshikimate. 3-Dehydroquinate <=> 3-Dehydroshikimate + H2O (R03084, EC 4.2.1.10). Catalysed by 3-dehydroquinate dehydratase II: aroQ (DCO17_01095).
4. 3-Dehydroshikimate <=> Shikimate. Shikimate + NADP+ <=> 3-Dehydroshikimate + NADPH + H+ (R02413, EC 1.1.1.25). Catalysed by shikimate dehydrogenase: DCO17_01125.
5. Shikimate => Shikimate 3-phosphate. ATP + Shikimate <=> ADP + Shikimate 3-phosphate (R02412, EC 2.7.1.71). Catalysed by shikimate kinase: DCO17_00485.
6. Shikimate 3-phosphate <=> 5-O-(1-Carboxyvinyl)-3-phosphoshikimate. Phosphoenolpyruvate + Shikimate 3-phosphate <=> Orthophosphate + 5-O-(1-Carboxyvinyl)-3-phosphoshikimate (R03460, EC 2.5.1.19). Catalysed by 3-phosphoshikimate 1-carboxyvinyltransferase: aroA (DCO17_02490).
7. 5-O-(1-Carboxyvinyl)-3-phosphoshikimate => Chorismate. 5-O-(1-Carboxyvinyl)-3-phosphoshikimate <=> Chorismate + Orthophosphate (R01714, EC 4.2.3.5). Catalysed by chorismate synthase: DCO17_05080.

Tryptophan biosynthesis, chorismate => tryptophan (module M00023, complete in this genome):
1. Chorismate => Anthranilate. Chorismate + Ammonia <=> Anthranilate + Pyruvate + H2O (R00985, EC 4.1.3.27). Catalysed by anthranilate synthase component I: DCO17_00770; anthranilate synthase component II: DCO17_00765. Alternatively: Chorismate + L-Glutamine <=> Anthranilate + Pyruvate + L-Glutamate (R00986, EC 4.1.3.27). Catalysed by anthranilate synthase component I: DCO17_00770; anthranilate synthase component II: DCO17_00765.
2. Anthranilate <=> N-(5-Phospho-D-ribosyl)anthranilate. N-(5-Phospho-D-ribosyl)anthranilate + Diphosphate <=> Anthranilate + 5-Phospho-alpha-D-ribose 1-diphosphate (R01073, EC 2.4.2.18). Catalysed by anthranilate phosphoribosyltransferase: trpD (DCO17_00760).
3. N-(5-Phospho-D-ribosyl)anthranilate <=> 1-(2-Carboxyphenylamino)-1-deoxy-D-ribulose 5-phosphate (R03509, EC 5.3.1.24). Catalysed by phosphoribosylanthranilate isomerase: DCO17_06105.
4. 1-(2-Carboxyphenylamino)-1-deoxy-D-ribulose 5-phosphate <=> Indoleglycerol phosphate. 1-(2-Carboxyphenylamino)-1-deoxy-D-ribulose 5-phosphate <=> Indoleglycerol phosphate + CO2 + H2O (R03508, EC 4.1.1.48). Catalysed by indole-3-glycerol phosphate synthase: DCO17_00755.
5. Indoleglycerol phosphate <=> L-Tryptophan. L-Serine + Indoleglycerol phosphate <=> L-Tryptophan + D-Glyceraldehyde 3-phosphate + H2O (R02722, EC 4.2.1.20). Catalysed by tryptophan synthase alpha chain: DCO17_06095; tryptophan synthase beta chain: trpB (DCO17_06100).

Phenylalanine biosynthesis, chorismate => phenylpyruvate => phenylalanine (module M00024, complete in this genome):
1. Chorismate <=> Prephenate (R01715, EC 5.4.99.5). Catalysed by chorismate mutase / prephenate dehydratase: DCO17_02475.
2. Prephenate => Phenylpyruvate. Prephenate <=> Phenylpyruvate + H2O + CO2 (R01373, EC 4.2.1.51). Catalysed by chorismate mutase / prephenate dehydratase: DCO17_02475.
3. Phenylpyruvate <=> L-Phenylalanine. L-Phenylalanine + 2-Oxoglutarate <=> Phenylpyruvate + L-Glutamate (R00694, EC 2.6.1.57, 2.6.1.9). Catalysed by histidinol-phosphate aminotransferase: DCO17_00580, DCO17_02480; aromatic-amino-acid transaminase: DCO17_07770.

Tyrosine biosynthesis, chorismate => HPP => tyrosine (module M00025, complete in this genome):
1. Chorismate <=> Prephenate. Reaction R01715 (DCO17_02475), as in step 1 of module M00024.
2. Prephenate <=> 3-(4-Hydroxyphenyl)pyruvate. Prephenate + NAD+ <=> 3-(4-Hydroxyphenyl)pyruvate + CO2 + NADH + H+ (R01728, EC 1.3.1.12). Catalysed by prephenate dehydrogenase: DCO17_02485.
3. 3-(4-Hydroxyphenyl)pyruvate <=> L-Tyrosine. L-Tyrosine + 2-Oxoglutarate <=> 3-(4-Hydroxyphenyl)pyruvate + L-Glutamate (R00734, EC 2.6.1.57, 2.6.1.9). Catalysed by histidinol-phosphate aminotransferase: DCO17_00580, DCO17_02480; aromatic-amino-acid transaminase: DCO17_07770.

Further reactions:
- Prephenate => L-Arogenate. Oxaloacetate + L-Arogenate <=> L-Aspartate + Prephenate (R01731, EC 2.6.1.57). Catalysed by aromatic-amino-acid transaminase: DCO17_07770.
- L-Arogenate => L-Phenylalanine. L-Arogenate <=> L-Phenylalanine + H2O + CO2 (R00691, EC 4.2.1.51). Catalysed by chorismate mutase / prephenate dehydratase: DCO17_02475.
- Indoleglycerol phosphate <=> Indole. Indoleglycerol phosphate <=> Indole + D-Glyceraldehyde 3-phosphate (R02340, EC 4.2.1.20). Catalysed by tryptophan synthase alpha chain: DCO17_06095; tryptophan synthase beta chain: trpB.
- Indole => L-Tryptophan. L-Serine + Indole <=> L-Tryptophan + H2O (R00674, EC 4.2.1.20). Catalysed by tryptophan synthase alpha chain: DCO17_06095; tryptophan synthase beta chain: trpB.

Modules complete in this genome:
- Shikimate pathway, phosphoenolpyruvate + erythrose-4P => chorismate (M00022)
- Tryptophan biosynthesis, chorismate => tryptophan (M00023)
- Phenylalanine biosynthesis, chorismate => phenylpyruvate => phenylalanine (M00024)
- Tyrosine biosynthesis, chorismate => HPP => tyrosine (M00025)
